Organism: Nocardioides lianchengensis. Proteins placed by automatic annotation (unreviewed entries).

Member: tRNA (guanine(46)-N(7))-methyltransferase (EC 2.1.1.33). Genes: trmB (SAMN05421872_101105, A0A1G6I9H9)
  guanosine(46) in tRNA + S-adenosyl-L-methionine = N(7)-methylguanosine(46) in tRNA + S-adenosyl-L-homocysteine [RHEA:42708]

Pathway: N(7)-methylguanine-tRNA biosynthesis (trna modification) in Nocardioides lianchengensis.
